Organism: Prasinoderma coloniale
Source: MapMan bin assignment (PLAZA 5.0)

Genes assigned to this bin (1):
- PRCOL_00003462

MapMan bin: Protein homeostasis > ubiquitin-proteasome system > ubiquitin-fold protein deconjugation > RUB deconjugation > COP9 signalosome complex > component CSN6
Identifier: 19.2.3.3.1.6
Parent bin: Protein homeostasis > ubiquitin-proteasome system > ubiquitin-fold protein deconjugation > RUB deconjugation > COP9 signalosome complex
